MapMan bin: Vesicle trafficking > endocytic trafficking > ESCRT-mediated sorting > ESCRT-III complex > component VPS24
Species: Carica papaya
Database: MapMan bin assignment (PLAZA 5.0)
Identifier: 22.4.1.3.4
Parent bin: Vesicle trafficking > endocytic trafficking > ESCRT-mediated sorting > ESCRT-III complex

Genes assigned to this bin (1):
- Cpa.g.sc1.15
